Organism: Gossypium hirsutum
Source: MapMan bin assignment (PLAZA 5.0)

Genes assigned to this bin (4):
Gohir.A05G362300, Gohir.A09G169900, Gohir.D04G052100, Gohir.D09G165500

MapMan bin: Protein homeostasis > ubiquitin-proteasome system > ubiquitin-fold protein conjugation > ubiquitin conjugation (ubiquitylation) > ubiquitin-ligase E3 activities > RING-domain E3 ligase activities > RING-C2-class E3 ligase
Identifier: 19.2.2.1.4.3.1
Parent bin: Protein homeostasis > ubiquitin-proteasome system > ubiquitin-fold protein conjugation > ubiquitin conjugation (ubiquitylation) > ubiquitin-ligase E3 activities > RING-domain E3 ligase activities
